CRISPR-Cas system in Natranaeroarchaeum sulfidigenes AArc-S

Genome GCF_017094485.1 (Euryarchaeota); 7 of 46 orthologous groups present.

- Cas2, CRISPR/Cas system-associated endoribonuclease Cas2 (COG1343): AArcS_RS14330 (WP_238478098.1, 90 aa)
- Cas4, CRISPR/Cas system-associated exonuclease Cas4, RecB family (COG1468): AArcS_RS14320 (WP_238478096.1, 197 aa), AArcS_RS15775 (WP_238478375.1, 221 aa)
- Cas1, CRISPR-Cas system-associated integrase Cas1 (COG1518): AArcS_RS14325 (WP_238478097.1, 331 aa)
- Cas6a, CRISPR/Cas system endoribonuclease Cas6, RAMP superfamily (COG5551): AArcS_RS14295 (WP_238478091.1, 288 aa)
- Cas10d, CRISPR-Cas system type I-D effector complex large subunit Cas10d/Csc3, contains HD superfamily nuclease domain (COG5930): AArcS_RS14300 (WP_238478092.1, 813 aa)
- Csc1gr5, CRISPR-Cas system type I-D effector complex subunit Csc1, RAMP superfamily Cas5 group (COG5947): AArcS_RS14310 (WP_238478094.1, 234 aa)
- Csc2gr7, CRISPR-Cas system type I-D effector complex subunit Csc2, RAMP superfamily Cas7 group (COG5948): AArcS_RS14305 (WP_238478093.1, 313 aa)
Not found in this genome: Cas3 (COG1203), Csm5 (COG1332), Cmr4 (COG1336), Csm3 (COG1337), Cas10 (COG1353), Cmr1 (COG1367), Csm2 (COG1421), Csx1 (COG1517), Csm4 (COG1567), Cas6 (COG1583), Cmr6 (COG1604), Cas5 (COG1688), Cmr3 (COG1769), Cas7 (COG1857), Cas3 (COG2254), Cmr5 (COG3337), Csa3 (COG3415), Cas9 (COG3513), Cas7 (COG3649), Csm6 (COG4006), Cas4 (COG4343), Cas12a (COG5931), Cas3f (COG5932), Cas5f (COG5933), Cas6e (COG5934), Cas6f (COG5935), Cas7f (COG5936), Cas8a4 (COG5937), Cas8b1 (COG5938), Cas8b2 (COG5939), Cas8b3 (COG5940), Cas8c (COG5941), Cas8e (COG5942), Cas8f (COG5943), Cas8g1 (COG5944), Csb1gr7 (COG5945), Csb5gr5 (COG5946), Cse2gr11 (COG5949), Csx10gr5 (COG5950)
